Pathway: Alanine, aspartate and glutamate metabolism - Luteibacter aegosomaticola
KEGG pathway laes00250
Organism: Luteibacter aegosomaticola (Prokaryotes > Bacteria > other Gammaproteobacteria > Luteibacter)
Genes are placed on KEGG's reference pathway by orthology. The organism may not use every step.
Class: Metabolism > Amino acid metabolism

[Reactions]
- 4-Aminobutanoate <=> Succinate semialdehyde. 4-Aminobutanoate + 2-Oxoglutarate <=> Succinate semialdehyde + L-Glutamate (R01648, EC 2.6.1.19). Catalysed by 4-aminobutyrate aminotransferase / (S)-3-amino-2-methylpropionate transaminase / 5-aminovalerate transaminase: L2Y96_17270.
- L-Glutamate <=> Ammonia + 2-Oxoglutarate. L-Glutamate + NAD+ + H2O <=> 2-Oxoglutarate + Ammonia + NADH + H+ (R00243, EC 1.4.1.2). Catalysed by glutamate dehydrogenase: L2Y96_15875.
- L-Glutamate <=> Ammonia + 2-Oxoglutarate. L-Glutamate + NADP+ + H2O <=> 2-Oxoglutarate + Ammonia + NADPH + H+ (R00248, EC 1.4.1.13). Catalysed by glutamate synthase (NADPH) large chain: gltB (L2Y96_20195); glutamate synthase (NADPH) small chain: L2Y96_20190.
- L-Glutamine + 2-Oxoglutarate => L-Glutamate. 2 L-Glutamate + NADP+ <=> L-Glutamine + 2-Oxoglutarate + NADPH + H+ (R00114, EC 1.4.1.13). Catalysed by glutamate synthase (NADPH) large chain: gltB; glutamate synthase (NADPH) small chain: L2Y96_20190.
- L-Glutamate => L-Glutamine. ATP + L-Glutamate + Ammonia <=> ADP + Orthophosphate + L-Glutamine (R00253, EC 6.3.1.2). Catalysed by glutamine synthetase: glnA (L2Y96_00645).
- L-Glutamine => Ammonia + L-Glutamate. L-Glutamine + H2O <=> L-Glutamate + Ammonia (R00256, EC 6.3.5.5). Catalysed by carbamoyl-phosphate synthase large subunit: carB (L2Y96_13645); carbamoyl-phosphate synthase small subunit: carA (L2Y96_13650).
- L-Glutamine => Carbamoyl phosphate. 2 ATP + L-Glutamine + HCO3- + H2O <=> 2 ADP + Orthophosphate + L-Glutamate + Carbamoyl phosphate (R00575, EC 6.3.5.5). Catalysed by carbamoyl-phosphate synthase large subunit: carB; carbamoyl-phosphate synthase small subunit: carA.
- 2-Oxoglutaramate => 2-Oxoglutarate. 2-Oxoglutaramate + H2O <=> 2-Oxoglutarate + Ammonia (R00269, EC 3.5.1.3). Catalysed by omega-amidase: L2Y96_11150.
- L-Glutamine => D-Glucosamine 6-phosphate. L-Glutamine + D-Fructose 6-phosphate <=> L-Glutamate + D-Glucosamine 6-phosphate (R00768, EC 2.6.1.16). Catalysed by glutamine---fructose-6-phosphate transaminase (isomerizing): L2Y96_22320, glmS (L2Y96_04770).
- L-Glutamine => 5-Phosphoribosylamine. 5-Phosphoribosylamine + Diphosphate + L-Glutamate <=> L-Glutamine + 5-Phospho-alpha-D-ribose 1-diphosphate + H2O (R01072, EC 2.4.2.14). Catalysed by amidophosphoribosyltransferase: purF (L2Y96_14915).
- (S)-1-Pyrroline-5-carboxylate <=> L-Glutamate. (S)-1-Pyrroline-5-carboxylate + NAD+ + 2 H2O <=> L-Glutamate + NADH + H+ (R00707, EC 1.2.1.88). Catalysed by RHH-type transcriptional regulator, proline utilization regulon repressor / proline dehydrogenase / delta 1-pyrroline-5-carboxylate dehydrogenase: putA (L2Y96_20330).
- (S)-1-Pyrroline-5-carboxylate <=> L-Glutamate. (S)-1-Pyrroline-5-carboxylate + NADP+ + 2 H2O <=> L-Glutamate + NADPH + H+ (R00708, EC 1.2.1.88). Catalysed by RHH-type transcriptional regulator, proline utilization regulon repressor / proline dehydrogenase / delta 1-pyrroline-5-carboxylate dehydrogenase: putA.
- L-Alanine <=> Pyruvate. L-Alanine + 2-Oxoglutarate <=> Pyruvate + L-Glutamate (R00258, EC 2.6.1.2). Catalysed by alanine-synthesizing transaminase: L2Y96_20730.
- Pyruvate => L-Alanine. L-Alanine + NAD+ + H2O <=> Pyruvate + Ammonia + NADH + H+ (R00396, EC 1.4.1.1). Catalysed by alanine dehydrogenase: L2Y96_13135.
- 2-Oxosuccinamate => Oxaloacetate. 2-Oxosuccinamate + H2O <=> Oxaloacetate + Ammonia (R00348, EC 3.5.1.3). Catalysed by omega-amidase: L2Y96_11150.
- L-Aspartate <=> Oxaloacetate. L-Aspartate + 2-Oxoglutarate <=> Oxaloacetate + L-Glutamate (R00355, EC 2.6.1.1). Catalysed by aspartate aminotransferase: L2Y96_08950.
- L-Asparagine => L-Aspartate. L-Asparagine + H2O <=> L-Aspartate + Ammonia (R00485, EC 3.5.1.1). Catalysed by L-asparaginase: L2Y96_06370.
- L-Aspartate <=> L-Asparagine. ATP + L-Aspartate + L-Glutamine + H2O <=> AMP + Diphosphate + L-Asparagine + L-Glutamate (R00578, EC 6.3.5.4). Catalysed by asparagine synthase (glutamine-hydrolysing): asnB (L2Y96_08780), L2Y96_13865.
- L-Aspartate => N6-(1,2-Dicarboxyethyl)-AMP. GTP + IMP + L-Aspartate <=> GDP + Orthophosphate + N6-(1,2-Dicarboxyethyl)-AMP (R01135, EC 6.3.4.4). Catalysed by adenylosuccinate synthase: L2Y96_14945.
- N6-(1,2-Dicarboxyethyl)-AMP => Fumarate. N6-(1,2-Dicarboxyethyl)-AMP <=> Fumarate + AMP (R01083, EC 4.3.2.2). Catalysed by adenylosuccinate lyase: purB (L2Y96_14040).
- L-Aspartate => N-Carbamoyl-L-aspartate. Carbamoyl phosphate + L-Aspartate <=> Orthophosphate + N-Carbamoyl-L-aspartate (R01397, EC 2.1.3.2). Catalysed by aspartate carbamoyltransferase catalytic subunit: L2Y96_16440.
- L-Aspartate => N-(L-Arginino)succinate. ATP + L-Citrulline + L-Aspartate <=> AMP + Diphosphate + N-(L-Arginino)succinate (R01954, EC 6.3.4.5). Catalysed by argininosuccinate synthase: L2Y96_15275.
- N-(L-Arginino)succinate => Fumarate. N-(L-Arginino)succinate <=> Fumarate + L-Arginine (R01086, EC 4.3.2.1). Catalysed by argininosuccinate lyase: L2Y96_15255.
